Organism: Aquirufa nivalisilvae HME7025, genome GCF_003143535.1 (Bacteroidota); 7 of 13 orthologous groups of one pathway present.

- PanB, Ketopantoate hydroxymethyltransferase (COG0413; EC 2.1.2.11): HME7025_RS01440 (WP_109321935.1, 271 aa)
  (6R)-5,10-methylene-5,6,7,8-tetrahydrofolate + 3-methyl-2-oxobutanoate + H2O = 2-dehydropantoate + (6S)-5,6,7,8-tetrahydrofolate
- PanE, Ketopantoate reductase (COG1893; EC 1.1.1.169): HME7025_RS03595 (WP_109322333.1, 318 aa)
  (R)-pantoate + NADP(+) = 2-dehydropantoate + NADPH + H(+)
- PanD, Aspartate 1-decarboxylase (COG0853; EC 4.1.1.11): HME7025_RS01435 (WP_109321934.1, 116 aa)
  L-aspartate + H(+) = beta-alanine + CO2
- PanC, Pantothenate synthetase (pantoate--beta-alanine ligase, AMP-forming) (COG0414; EC 6.3.2.1): HME7025_RS01445 (WP_109321936.1, 292 aa)
  (R)-pantoate + beta-alanine + ATP = (R)-pantothenate + AMP + diphosphate + H(+)
- CoaBC, Phosphopantothenoylcysteine synthetase (COG0452; EC 4.1.1.36;EC 6.3.2.5): HME7025_RS01450 (WP_109321937.1, 396 aa)
  N-[(R)-4-phosphopantothenoyl]-L-cysteine + H(+) = (R)-4'-phosphopantetheine + CO2; (R)-4'-phosphopantothenate + L-cysteine + CTP = N-[(R)-4-phosphopantothenoyl]-L-cysteine + CMP + diphosphate + H(+)
- CoaD, Phosphopantetheine adenylyltransferase (COG0669; EC 2.7.7.3): HME7025_RS06235 (WP_109322803.1, 156 aa)
  (R)-4'-phosphopantetheine + ATP + H(+) = 3'-dephospho-CoA + diphosphate
- CoaE, Dephospho-CoA kinase (COG0237; EC 2.7.1.24): HME7025_RS09640 (WP_109323433.1, 473 aa)
  3'-dephospho-CoA + ATP = ADP + CoA + H(+)
Not found in this genome: GadA (COG0076), aPPS (COG1701), CoaA (COG1072), PanK (COG5146), PoK (COG1829), CAB4 (COG1019)

Pathway or system: Pantothenate/CoA biosynthesis.
